Pathway: Galactose metabolism - Tsuneonella dongtanensis
KEGG pathway ado00052
Organism: Tsuneonella dongtanensis (Prokaryotes > Bacteria > Alphaproteobacteria > Tsuneonella)
The steps and any description are KEGG's general ones. This genome's genes are matched to them by orthology.
Class: Metabolism > Carbohydrate metabolism

## Galactose degradation, Leloir pathway, galactose => alpha-D-glucose-1P (module M00632, partly present)
(1) D-Galactose <=> alpha-D-Galactose (R10619, EC 5.1.3.3). Catalysed by aldose 1-epimerase: mro (A6F68_00794).
(2) alpha-D-Galactose => alpha-D-Galactose 1-phosphate. Reaction R01092. No gene is listed for this step.
(3) alpha-D-Galactose 1-phosphate + UDP-glucose <=> UDP-alpha-D-galactose + D-Glucose 1-phosphate. Reaction R00955. No gene is listed for this step.
(4) UDP-alpha-D-galactose <=> UDP-glucose. UDP-glucose <=> UDP-alpha-D-galactose (R00291, EC 5.1.3.2). Catalysed by UDP-glucose 4-epimerase: galE (A6F68_00028).

## Further reactions
  2-Dehydro-3-deoxy-D-galactonate => 2-Dehydro-3-deoxy-6-phospho-D-galactonate. ATP + 2-Dehydro-3-deoxy-D-galactonate <=> ADP + 2-Dehydro-3-deoxy-6-phospho-D-galactonate (R03387, EC 2.7.1.58). Catalysed by 2-dehydro-3-deoxygalactonokinase: A6F68_00756, A6F68_00796.
  2-Dehydro-3-deoxy-6-phospho-D-galactonate => D-Glyceraldehyde 3-phosphate. 2-Dehydro-3-deoxy-6-phospho-D-galactonate <=> Pyruvate + D-Glyceraldehyde 3-phosphate (R01064, EC 4.1.2.21). Catalysed by 2-dehydro-3-deoxyphosphogalactonate aldolase: dgoA (A6F68_00757).
  D-Galactose => D-Galactono-1,4-lactone. D-Galactose + NAD+ <=> D-Galactono-1,4-lactone + NADH + H+ (R01094, EC 1.1.1.48). Catalysed by D-galactose 1-dehydrogenase: araA (A6F68_00759).
  D-Galactose => D-Galactono-1,4-lactone. D-Galactose + NADP+ <=> D-Galactono-1,4-lactone + NADPH + H+ (R01097, EC 1.1.1.48). Catalysed by D-galactose 1-dehydrogenase: araA.
  alpha-D-Glucose <=> alpha-D-Glucose 6-phosphate. ATP + alpha-D-Glucose <=> ADP + alpha-D-Glucose 6-phosphate (R01786, EC 2.7.1.2). Catalysed by glucokinase: glk (A6F68_00983).
  Galactan => D-Galactose. Galactan + H2O <=> D-Galactose + Galactan (R01105, EC 3.2.1.23). Catalysed by beta-galactosidase: A6F68_01123.
  alpha-D-Galactosyl-(1->3)-1D-myo-inositol <=> D-Galactose + myo-Inositol. alpha-D-Galactosyl-(1->3)-1D-myo-inositol + H2O <=> myo-Inositol + D-Galactose (R01194, EC 3.2.1.22). Catalysed by alpha-galactosidase: rafA (A6F68_01126), agaA_1 (A6F68_00806), agaA_2 (A6F68_00827).
  Raffinose => Sucrose. Raffinose + H2O <=> D-Galactose + Sucrose (R01103, EC 3.2.1.22). Catalysed by alpha-galactosidase: rafA, agaA_1, agaA_2.
  Melibiose => D-Galactose + D-Glucose. Melibiose + H2O <=> D-Galactose + D-Glucose (R01101, EC 3.2.1.22). Catalysed by alpha-galactosidase: rafA, agaA_1, agaA_2.
  Stachyose => D-Galactose + Raffinose. Stachyose + H2O <=> Raffinose + D-Galactose (R03634, EC 3.2.1.22). Catalysed by alpha-galactosidase: rafA, agaA_1, agaA_2.
  D-Gal alpha 1->6D-Gal alpha 1->6D-Glucose => Melibiose + D-Galactose. D-Gal alpha 1->6D-Gal alpha 1->6D-Glucose + H2O <=> D-Galactose + Melibiose (R05549, EC 3.2.1.22). Catalysed by alpha-galactosidase: rafA, agaA_1, agaA_2.
  D-Glucose 1-phosphate <=> UDP-glucose. UTP + D-Glucose 1-phosphate <=> Diphosphate + UDP-glucose (R00289, EC 2.7.7.9). Catalysed by UTP--glucose-1-phosphate uridylyltransferase: gtaB (A6F68_00355).
  D-Glucose 1-phosphate <=> alpha-D-Glucose 6-phosphate (R00959, EC 5.4.2.2). Catalysed by phosphoglucomutase: pgm (A6F68_02509).
  3-beta-D-Galactosyl-sn-glycerol <=> Glycerol + D-Galactose. 3-beta-D-Galactosyl-sn-glycerol + H2O <=> D-Galactose + Glycerol (R01104, EC 3.2.1.22). Catalysed by alpha-galactosidase: rafA, agaA_1, agaA_2.
  Epimelibiose <=> D-Mannose + D-Galactose. Epimelibiose + H2O <=> D-Mannose + D-Galactose (R01329, EC 3.2.1.22). Catalysed by alpha-galactosidase: rafA, agaA_1, agaA_2.
  Melibiitol <=> D-Sorbitol + D-Galactose. Melibiitol + H2O <=> D-Sorbitol + D-Galactose (R02926, EC 3.2.1.22). Catalysed by alpha-galactosidase: rafA, agaA_1, agaA_2.
